Organism: Magnusiomyces paraingens. Proteins placed by automatic annotation (unreviewed entries).

Sub-pathway: IMP from 5-formamido-1-(5-phospho-D-ribosyl)imidazole-4-carboxamide
Step 1 of 1: IMP cyclohydrolase (EC 3.5.4.10); phosphoribosylaminoimidazolecarboxamide formyltransferase (EC 2.1.2.3). Genes: SAPINGB_P003884 (A0A5E8BZ30)
  IMP + H2O = 5-formamido-1-(5-phospho-D-ribosyl)imidazole-4-carboxamide [RHEA:18445]
  (6R)-10-formyltetrahydrofolate + 5-amino-1-(5-phospho-beta-D-ribosyl)imidazole-4-carboxamide = 5-formamido-1-(5-phospho-D-ribosyl)imidazole-4-carboxamide + (6S)-5,6,7,8-tetrahydrofolate [RHEA:22192]

Sub-pathway: N(1)-(5-phospho-D-ribosyl)glycinamide from 5-phospho-alpha-D-ribose 1-diphosphate
Step 1 of 2: amidophosphoribosyltransferase (EC 2.4.2.14). Genes: SAPINGB_P000309 (A0A5E8AYR8)
  5-phospho-beta-D-ribosylamine + L-glutamate + diphosphate = 5-phospho-alpha-D-ribose 1-diphosphate + L-glutamine + H2O [RHEA:14905]

Sub-pathway: N(2)-formyl-N(1)-(5-phospho-D-ribosyl)glycinamide from N(1)-(5-phospho-D-ribosyl)glycinamide (10-formyl THF route)
Step 1 of 1: phosphoribosylglycinamide formyltransferase 1 (EC 2.1.2.2). Genes: SAPINGB_P002598 (A0A5E8BES1)
  N(1)-(5-phospho-beta-D-ribosyl)glycinamide + (6R)-10-formyltetrahydrofolate = N(2)-formyl-N(1)-(5-phospho-beta-D-ribosyl)glycinamide + (6S)-5,6,7,8-tetrahydrofolate + H(+) [RHEA:15053]

Sub-pathway: 5-amino-1-(5-phospho-D-ribosyl)imidazole from N(2)-formyl-N(1)-(5-phospho-D-ribosyl)glycinamide
Step 1 of 2: phosphoribosylformylglycinamidine synthase (EC 6.3.5.3). Genes: SAPINGB_P004816 (A0A5E8BZR0)
  N(2)-formyl-N(1)-(5-phospho-beta-D-ribosyl)glycinamide + L-glutamine + ATP + H2O = 2-formamido-N(1)-(5-O-phospho-beta-D-ribosyl)acetamidine + L-glutamate + ADP + phosphate + H(+) [RHEA:17129]
Step 2 of 2: phosphoribosylformylglycinamidine cyclo-ligase (EC 6.3.3.1); phosphoribosylamine--glycine ligase (EC 6.3.4.13). Genes: SAPINGB_P004437 (A0A5E8BZK7)
  2-formamido-N(1)-(5-O-phospho-beta-D-ribosyl)acetamidine + ATP = 5-amino-1-(5-phospho-beta-D-ribosyl)imidazole + ADP + phosphate + H(+) [RHEA:23032]
  5-phospho-beta-D-ribosylamine + glycine + ATP = N(1)-(5-phospho-beta-D-ribosyl)glycinamide + ADP + phosphate + H(+) [RHEA:17453]

Sub-pathway: 5-amino-1-(5-phospho-D-ribosyl)imidazole-4-carboxylate from 5-amino-1-(5-phospho-D-ribosyl)imidazole (carboxylase route)
Step 1 of 1: phosphoribosylaminoimidazole carboxylase (EC 4.1.1.21). Genes: SAPINGB_P006273 (A0A5E8CB76)
  5-amino-1-(5-phospho-D-ribosyl)imidazole-4-carboxylate + H(+) = 5-amino-1-(5-phospho-beta-D-ribosyl)imidazole + CO2 [RHEA:10792]

Sub-pathway: 5-amino-1-(5-phospho-D-ribosyl)imidazole-4-carboxamide from 5-amino-1-(5-phospho-D-ribosyl)imidazole-4-carboxylate
Step 2 of 2: adenylosuccinate lyase (EC 4.3.2.2). Genes: SAPINGB_P000302 (A0A5E8B5C9)
  (2S)-2-[5-amino-1-(5-phospho-beta-D-ribosyl)imidazole-4-carboxamido]succinate = 5-amino-1-(5-phospho-beta-D-ribosyl)imidazole-4-carboxamide + fumarate [RHEA:23920]
  N(6)-(1,2-dicarboxyethyl)-AMP = fumarate + AMP [RHEA:16853]

Not placed at a step:
Other members. Genes: SAPINGB_P003549 (A0A5E8BS73)

Pathway: IMP biosynthesis via de novo pathway (purine metabolism) in Magnusiomyces paraingens.
